Protein translocation > endoplasmic reticulum > co-translational insertion system > SRP (signal recognition particle) complex > component SRP14
Brassica napus, MapMan bin assignment (PLAZA 5.0)

Identifier: 23.3.1.1.4
Parent bin: Protein translocation > endoplasmic reticulum > co-translational insertion system > SRP (signal recognition particle) complex

Genes assigned to this bin (7):
C04p04630, A04p32920, C04p70600, C03p29060, C08p04370, A05p03900, A03p24380
